Phytohormone action > brassinosteroid > perception and signal transduction
Punica granatum, MapMan bin assignment (PLAZA 5.0)

Identifier: 11.3.2
Parent bin: Phytohormone action > brassinosteroid
Child terms with annotated genes: Phytohormone action > brassinosteroid > perception and signal transduction > receptor complex (18); Phytohormone action > brassinosteroid > perception and signal transduction > protein phosphatase (BSU/BSL) (3); Phytohormone action > brassinosteroid > perception and signal transduction > protein kinase (BIN2) (2); Phytohormone action > brassinosteroid > perception and signal transduction > transcription factor (BES/BZR) (4); Phytohormone action > brassinosteroid > perception and signal transduction > scaffold protein (TTL) (2)

Phytohormone action > brassinosteroid > perception and signal transduction > receptor complex (18):
PGR004G2819, PGR031G0847, PGR031G1049, PGR031G1496, PGR031G2315, PGR031G3536, PGR042G0699, PGR042G1675, PGR042G3092, PGR042G3270, PGR042G3485, PGR083G0364, PGR083G1088, PGR083G1468, PGR102G0261, PGR119G0278, PGR142G2837, PGR142G3188

Phytohormone action > brassinosteroid > perception and signal transduction > protein phosphatase (BSU/BSL) (3):
- PGR119G1416
- PGR119G2334
- PGR102G0768

Phytohormone action > brassinosteroid > perception and signal transduction > protein kinase (BIN2) (2):
- PGR042G3049
- PGR142G4077

Phytohormone action > brassinosteroid > perception and signal transduction > transcription factor (BES/BZR) (4):
PGR031G0008, PGR031G2278, PGR042G3128, PGR083G0702

Phytohormone action > brassinosteroid > perception and signal transduction > scaffold protein (TTL) (2):
- PGR083G2238
- PGR142G1104
